A KEGG organism pathway
Organism: Eucalyptus grandis (rose gum) (Eukaryotes > Plants > Eudicots > Myrtle family)
The steps and any description are KEGG's general ones. This genome's genes are matched to them by orthology.

Interactions and regulation (reference wiring, genes placed by orthology)
* Key: -> activation, -| inhibition, => induced expression, =| repressed expression, --- binding, -+- dissociation, ..> indirect effect, -/- lost interaction, ... state change.
* Indole-3-acetate is linked to 104426725 [TIR1]/104441079 [TIR1]/104441080 [TIR1] and the complex of 104422187 [TMK] group (104422187 [TMK], 104455995 [TMK], 104414259 [TMK], 120294915 [TMK], 104447007 [TMK], 120295725 [TMK], 104417058 [TMK], 104414265 [TMK]) + 104457038 [ABP] (relation type not given)
* 104426725 [TIR1]/104441079 [TIR1]/104441080 [TIR1] -| 104436816 [IAA] group (104436816 [IAA], 104437805 [IAA], 104437026 [IAA], 104436630 [IAA], 104449896 [IAA], 104423134 [IAA], 104449923 [IAA], 104415430 [IAA], 104414421 [IAA], 104415431 [IAA], 104423072 [IAA], 104415313 [IAA], 104414583 [IAA], 104414090 [IAA], 104414582 [IAA], 104456138 [IAA], 104449204 [IAA], 104449496 [IAA], 104424615 [IAA], 104426620 [IAA], 104426621 [IAA]) (ubiquitination)
* 104436816 [IAA] group -+- 104438009 [ARF] group (104438009 [ARF], 104444009 [ARF], 104441675 [ARF], 104449151 [ARF], 104440981 [ARF], 104452462 [ARF], 104452379 [ARF], 104421656 [ARF], 104425067 [ARF], 104454218 [ARF], 104442536 [ARF], 104432854 [ARF], 104427640 [ARF], 104440759 [ARF])
* 104438009 [ARF] group => 104436816 [IAA] group; 104456714 [GH3] group (104456714 [GH3], 104453571 [GH3], 104426700 [GH3], 104457371 [GH3], 104450183 [GH3], 104426744 [GH3], 104418681 [GH3], 104427957 [GH3], 104418476 [GH3]); 104454943 [SAUR] group (104454943 [SAUR], 104456027 [SAUR], 104437432 [SAUR], 104447668 [SAUR], 104433707 [SAUR], 104435386 [SAUR], 104437269 [SAUR], 104415968 [SAUR], 104423276 [SAUR], 104449147 [SAUR], 104443264 [SAUR], 104448147 [SAUR], 104450702 [SAUR], 104453394 [SAUR], 104444383 [SAUR], 104422906 [SAUR], 104448678 [SAUR], 104415655 [SAUR], 104448146 [SAUR], 104441880 [SAUR], 104442256 [SAUR], 104420560 [SAUR], 104418901 [SAUR], 104418891 [SAUR], 104437967 [SAUR], 104426042 [SAUR], 104438613 [SAUR], 104448825 [SAUR], 104419667 [SAUR], 104418892 [SAUR], 120288119 [SAUR], 120288328 [SAUR], 120288495 [SAUR], 120296359 [SAUR], 120296364 [SAUR], 104455504 [SAUR])
* 104422187 [TMK] group -> 104418896 [PMA1] group (104418896 [PMA1], 104419339 [PMA1], 104419537 [PMA1], 104426330 [PMA1], 104438426 [PMA1], 104437235 [PMA1], 104437424 [PMA1], 104423206 [PMA1], 104435944 [PMA1], 104436122 [PMA1], 104441944 [PMA1], 120292168 [PMA1]); 104436816 [IAA] group; 104450664 [MKK4_5]/104423255 [MKK4_5] (phosphorylation)
* 104422187 [TMK] group -| 104417808 [TAA1]/104414154 [TAA1]; 104437925 [PP2C] group (104437925 [PP2C], 104438067 [PP2C], 104438220 [PP2C], 104437865 [PP2C], 104452027 [PP2C], 104443989 [PP2C], 104422463 [PP2C], 104450004 [PP2C], 104454324 [PP2C], 104449393 [PP2C]) (phosphorylation)
* 104450664 [MKK4_5]/104423255 [MKK4_5] -> 104421700 [MPK3]/104453294 [MPK6]/104428053 [MPK6] (phosphorylation)
* Zeatin/N6-(Delta2-Isopentenyl)-adenine/Dihydrozeatin is linked to 104434623 [AHK2_3_4] group (104434623 [AHK2_3_4], 104433019 [AHK2_3_4], 104433685 [AHK2_3_4], 104415677 [AHK2_3_4], 104421547 [AHK2_3_4]) (relation type not given)
* 104434623 [AHK2_3_4] group -> 104454108 [AHP] group (104454108 [AHP], 104425318 [AHP], 104438219 [AHP], 104457072 [AHP], 104450564 [AHP], 104417423 [AHP], 104415511 [AHP], 104449919 [AHP], 104414949 [AHP], 104414948 [AHP], 104417422 [AHP], 120286312 [AHP], 120289139 [AHP]) (phosphorylation)
* 104454108 [AHP] group -> 104415725 [ARR-B]/104436113 [ARR-B] (phosphorylation)
* 104415725 [ARR-B]/104436113 [ARR-B] => 104418684 [ARR-A] group (104418684 [ARR-A], 104432935 [ARR-A], 104433566 [ARR-A], 104450513 [ARR-A], 104454543 [ARR-A], 104425370 [ARR-A], 104454467 [ARR-A], 104433567 [ARR-A], 120290313 [ARR-A])
* Gibberellin A1/Gibberellin A4 is linked to 104432357 [GID1]/104457075 [GID1]/104426710 [GID1] (relation type not given)
* 104432357 [GID1]/104457075 [GID1]/104426710 [GID1] -> 104438490 [DELLA]/104453691 [DELLA]/104422156 [DELLA]
* 104438490 [DELLA]/104453691 [DELLA]/104422156 [DELLA] -+- 104442415 [PIF] group (104442415 [PIF], 104434287 [PIF3], 104431553 [PIF3], 104456902 [PIF3])
* Abscisate is linked to 104425951 [PYL] group (104425951 [PYL], 104438018 [PYL], 104437832 [PYL], 104421038 [PYL], 104442609 [PYL], 104442019 [PYL], 104454424 [PYL], 104423035 [PYL], 104423037 [PYL], 104443549 [PYL], 104442168 [PYL], 104443371 [PYL], 120288857 [PYL]) (relation type not given)
* 104425951 [PYL] group -| 104437925 [PP2C] group
* 104437925 [PP2C] group -| 104415763 [SNRK2] group (104415763 [SNRK2], 104418604 [SNRK2], 104441968 [SNRK2], 104452685 [SNRK2], 104443613 [SNRK2], 104418766 [SNRK2], 104419976 [SNRK2], 104415947 [SNRK2], 104430182 [SNRK2]) (dephosphorylation)
* 104415763 [SNRK2] group -> 104438070 [ABF] group (104438070 [ABF], 104443564 [ABF], 104435722 [ABF], 104416357 [ABF], 104453197 [ABF], 104451960 [ABF], 104449323 [ABF], 104421181 [ABF], 104418732 [ABF], 104425421 [ABF], 104421417 [ABF], 104422798 [ABF], 104448857 [ABF], 120293240 [ABF])
* Ethylene is linked to 104414557 [ETR] group (104414557 [ETR], 104422525 [ETR], 104415384 [ETR], 104426788 [ETR]) (relation type not given)
* 104414557 [ETR] group -> 104425672 [CTR1]
* 104425672 [CTR1] -| 104450664 [MKK4_5]/104423255 [MKK4_5] (indirect effect)
* 104450664 [MKK4_5]/104423255 [MKK4_5] -> 104453294 [MPK6]/104428053 [MPK6] (phosphorylation)
* 104453294 [MPK6]/104428053 [MPK6] -> 104425071 [EIN2] (indirect effect)
* 104425071 [EIN2] -> 104433821 [EIN3] group (104433821 [EIN3], 104454048 [EIN3], 104421411 [EIN3], 104420242 [EIN3])
* 104433821 [EIN3] group -> 104427867 [ERF1] group (104427867 [ERF1], 104414521 [ERF1], 104415379 [ERF1], 104426578 [ERF1])
* 104437035 [EBF1_2]/104437673 [EBF1_2]/104436921 [EBF1_2] -| 104433821 [EIN3] group (ubiquitination)
* Brassinolide is linked to 104418186 [BRI1]/104420192 [BRI1] (relation type not given)
* the complex of 104418186 [BRI1]/104420192 [BRI1] + 104419928 [BAK1] group (104419928 [BAK1], 104414427 [BAK1], 104414490 [BAK1], 104414518 [BAK1], 104430207 [BAK1], 104427762 [BAK1], 104444418 [BAK1], 104444424 [BAK1], 104444445 [BAK1], 104427433 [BAK1], 104425353 [BAK1], 104427435 [BAK1], 104429656 [BAK1], 104414483 [BAK1], 104425347 [BAK1], 120286810 [BAK1], 120289815 [BAK1], 120292193 [BAK1]) -> 104453460 [BSK] group (104453460 [BSK], 104441746 [BSK], 104448911 [BSK], 104443804 [BSK], 104443450 [BSK], 104444515 [BSK]) (phosphorylation)
* the complex of 104418186 [BRI1]/104420192 [BRI1] + 104419928 [BAK1] group -+- 104447903 [BKI1]/104449336 [BKI1]
* (-)-Jasmonoyl-L-isoleucine is linked to 104454370 [COI-1] (relation type not given)
* 104454370 [COI-1] -| 104419994 [JAZ] group (104419994 [JAZ], 104436365 [JAZ], 104436395 [JAZ], 104438014 [JAZ], 104433718 [JAZ], 104453668 [JAZ], 104456353 [JAZ], 104453669 [JAZ], 104449395 [JAZ], 104425843 [JAZ], 104449724 [JAZ]) (ubiquitination)
* 104419994 [JAZ] group -+- 104445939 [MYC2]/104442017 [MYC2]
* 104441377 [ASK6_7_9]/104425009 [ASK6_7_9] -| 104448733 [BZR1_2]/104456849 [BZR1_2] (phosphorylation)
* 104448733 [BZR1_2]/104456849 [BZR1_2] => 104435976 [TCH4] group (104435976 [TCH4], 104428524 [TCH4], 104435965 [TCH4], 104435967 [TCH4], 104435971 [TCH4], 104435972 [TCH4], 104435973 [TCH4], 104437322 [TCH4], 104435966 [TCH4], 120285852 [TCH4], 104435968 [TCH4]); 104447862 [CYCD3] group (104447862 [CYCD3], 104447693 [CYCD3], 104453153 [CYCD3], 104418505 [CYCD3], 104449298 [CYCD3])
* Salicylate is linked to 104442334 [NPR1] group (104442334 [NPR1], 104444350 [NPR1], 104438079 [NPR1], 104436466 [NPR1], 104444621 [NPR1], 104425356 [NPR1]) (relation type not given)
* 104442334 [NPR1] group -> 104444073 [TGA] group (104444073 [TGA], 104445720 [TGA], 104433981 [TGA], 104425372 [TGA], 104454529 [TGA], 104453810 [TGA], 104415815 [TGA], 104450455 [TGA], 104421301 [TGA], 120287825 [TGA])
* 104444073 [TGA] group => 104453032 [PR1] group (104453032 [PR1], 104453044 [PR1], 104453043 [PR1], 104455216 [PR1], 104453039 [PR1], 104453031 [PR1], 104419808 [PR1], 104441540 [PR1], 104441541 [PR1], 104441538 [PR1], 104441545 [PR1], 104441549 [PR1], 104430140 [PR1], 104429873 [PR1], 104429870 [PR1], 104441552 [PR1], 104453033 [PR1], 120295313 [PR1], 120295591 [PR1])
* 120287572 [PSK] group (120287572 [PSK], 104434015 [PSK], 104414034 [PSK], 104438407 [PSK], 104418423 [PSK], 104453059 [PSK], 120287573 [PSK], 120287574 [PSK]) -> the complex of 104448471 [PSKR2] + 104419928 [BAK1] group + 104428600 [CALM] group (104428600 [CALM], 104433916 [CALM], 104425417 [CALM], 104421419 [CALM], 104422003 [CALM], 104456380 [CALM], 104427260 [CALM], 120286418 [CALM])
* 104448471 [PSKR2] -> 104451592 [CPK] group (104451592 [CPK], 104421100 [CPK], 104446669 [CPK], 104446729 [CPK], 104445156 [CPK], 104419657 [CPK], 104448267 [CPK], 104454074 [CPK], 104449518 [CPK], 104454049 [CPK], 104422757 [CPK], 104449519 [CPK], 104443940 [CPK], 104429374 [CPK], 104415916 [CPK], 104445710 [CPK], 104448875 [CPK], 104448874 [CPK], 104421459 [CPK], 104421510 [CPK], 104426329 [CPK], 104419049 [CPK], 104418586 [CPK], 104425377 [CPK], 104453226 [CPK], 104443334 [CPK])
* 104448471 [PSKR2] -> 104437455 [CNGC17] via 3',5'-Cyclic GMP
* 104451592 [CPK] group -> 104425029 [glnA] group (104425029 [glnA], 104425849 [glnA], 104449732 [glnA], 104454001 [glnA], 104422169 [glnA], 104423731 [glnA]) (phosphorylation)
* 104437455 [CNGC17] is linked to Potassium cation (relation type not given)
* 104437455 [CNGC17] -> 104428600 [CALM] group via Calcium cation
* 104428600 [CALM] group -> 104435157 [YUCCA] group (104435157 [YUCCA], 104437708 [YUCCA], 104436601 [YUCCA], 104456832 [YUCCA], 104426722 [YUCCA], 104414392 [YUCCA], 104451969 [YUCCA], 104452547 [YUCCA], 104456571 [YUCCA], 104426723 [YUCCA], 104428700 [YUCCA], 104428699 [YUCCA], 104426857 [YUCCA], 104437076 [YUCCA], 104437753 [YUCCA], 104427964 [YUCCA], 120289503 [YUCCA], 120290637 [YUCCA])
* the complex of 104448471 [PSKR2] + 104419928 [BAK1] group --- 104418896 [PMA1] group
* 104418896 [PMA1] group is linked to H+ (relation type not given)

Genes
* 104420700: auxin transporter-like protein 4 [K13946]
* 104453418: auxin transporter-like protein 5 [K13946]
* 104450480: auxin transporter-like protein 3 [K13946]
* 104454384: LOW QUALITY PROTEIN: auxin transporter-like protein 2 [K13946]
* 104426386: auxin transporter-like protein 4 [K13946]
* 104436816: auxin-responsive protein IAA2 [K14484]
* 104437805: auxin-responsive protein IAA26 isoform X2 [K14484]
* 104437026: auxin-induced protein 22D [K14484]
* 104436630: auxin-responsive protein IAA23 [K14484]
* 104449896: auxin-responsive protein IAA27 [K14484]
* 104423134: auxin-responsive protein IAA1 [K14484]
* 104449923: auxin-responsive protein IAA26 [K14484]
* 104415430: auxin-responsive protein IAA16 [K14484]
* 104414421: auxin-responsive protein IAA13 [K14484]
* 104415431: auxin-induced protein 22D [K14484]
* 104423072: auxin-responsive protein IAA26 [K14484]
* 104415313: auxin-responsive protein IAA31 [K14484]
* 104414583: auxin-induced protein 22D [K14484]
* 104414090: auxin-responsive protein IAA9 [K14484]
* 104414582: auxin-responsive protein IAA14 [K14484]
* 104456138: auxin-induced protein 22B [K14484]
* 104449204: auxin-responsive protein IAA9 [K14484]
* 104449496: auxin-induced protein 22C [K14484]
* 104424615: auxin-responsive protein IAA20 [K14484]
* 104426620: auxin-induced protein AUX28 [K14484]
* 104426621: auxin-responsive protein IAA1 [K14484]
* 104426725: protein TRANSPORT INHIBITOR RESPONSE 1 [K14485]
* 104441079: protein TRANSPORT INHIBITOR RESPONSE 1 [K14485]
* 104441080: protein TRANSPORT INHIBITOR RESPONSE 1 [K14485]
* 104438009: LOW QUALITY PROTEIN: auxin response factor 19 [K14486]
* 104444009: LOW QUALITY PROTEIN: auxin response factor 9 [K14486]
* 104441675: auxin response factor 9 [K14486]
* 104449151: auxin response factor 5 isoform X1 [K14486]
* 104440981: auxin response factor 3 [K14486]
* 104452462: auxin response factor 1 [K14486]
* 104452379: auxin response factor 17 [K14486]
* 104421656: LOW QUALITY PROTEIN: auxin response factor 22 [K14486]
* 104425067: auxin response factor 18 [K14486]
* 104454218: auxin response factor 18 [K14486]
* 104442536: auxin response factor 6 [K14486]
* 104432854: auxin response factor 4 isoform X1 [K14486]
* 104427640: auxin response factor 2A isoform X1 [K14486]
* 104440759: LOW QUALITY PROTEIN: auxin response factor 6 [K14486]
* 104456714: indole-3-acetic acid-amido synthetase GH3.10 [K14487]
* 104453571: indole-3-acetic acid-amido synthetase GH3.17 [K14487]
* 104426700: probable indole-3-acetic acid-amido synthetase GH3.6 [K14487]
* 104457371: probable indole-3-acetic acid-amido synthetase GH3.1 [K14487]
* 104450183: indole-3-acetic acid-amido synthetase GH3.6 [K14487]
* 104426744: LOW QUALITY PROTEIN: putative indole-3-acetic acid-amido synthetase GH3.9 [K14487]
* 104418681: LOW QUALITY PROTEIN: probable indole-3-acetic acid-amido synthetase GH3.1 [K14487]
* 104427957: probable indole-3-acetic acid-amido synthetase GH3.6 [K14487]
* 104418476: probable indole-3-acetic acid-amido synthetase GH3.1 [K14487]
* 104454943: indole-3-acetic acid-induced protein ARG7 [K14488]
* 104456027: auxin-responsive protein SAUR50 [K14488]
* 104437432: auxin-responsive protein SAUR32 [K14488]
* 104447668: auxin-induced protein 15A [K14488]
* 104433707: uncharacterized protein LOC104433707 [K14488]
* 104435386: auxin-induced protein 6B [K14488]
* 104437269: auxin-responsive protein SAUR72 [K14488]
* 104415968: auxin-induced protein 6B-like [K14488]
* 104423276: auxin-responsive protein SAUR72 [K14488]
* 104449147: auxin-responsive protein SAUR50 [K14488]
* 104443264: auxin-responsive protein SAUR36 [K14488]
* 104448147: auxin-responsive protein SAUR50 [K14488]
* 104450702: auxin-responsive protein SAUR21-like [K14488]
* 104453394: auxin-responsive protein SAUR50 [K14488]
* 104444383: auxin-responsive protein SAUR36 [K14488]
* 104422906: uncharacterized protein LOC104422906 [K14488]
* 104448678: auxin-responsive protein SAUR71 [K14488]
* 104415655: auxin-responsive protein SAUR41-like [K14488]
* 104448146: auxin-responsive protein SAUR50 [K14488]
* 104441880: auxin-responsive protein SAUR36 [K14488]
* 104442256: auxin-responsive protein SAUR36 [K14488]
* 104420560: auxin-responsive protein SAUR24 [K14488]
* 104418901: indole-3-acetic acid-induced protein ARG7 [K14488]
* 104418891: indole-3-acetic acid-induced protein ARG7 [K14488]
* 104437967: auxin-responsive protein SAUR50 [K14488]
* 104426042: auxin-responsive protein SAUR50 [K14488]
* 104438613: auxin-responsive protein SAUR50 [K14488]
* 104448825: auxin-responsive protein SAUR50 [K14488]
* 104419667: auxin-responsive protein SAUR50 [K14488]
* 104418892: auxin-responsive protein SAUR50 [K14488]
* 120288119: auxin-responsive protein SAUR21-like [K14488]
* 120288328: indole-3-acetic acid-induced protein ARG7-like [K14488]
* 120288495: auxin-induced protein 15A-like [K14488]
* 120296359: auxin-responsive protein SAUR71-like [K14488]
* 120296364: auxin-responsive protein SAUR71-like [K14488]
* 104455504: auxin-responsive protein SAUR50-like [K14488]
* 104457038: auxin-binding protein T85 [K27415]
* 104422187: receptor protein kinase TMK1 [K00924; EC 2.7.11.1]
* 104455995: LOW QUALITY PROTEIN: receptor-like kinase TMK4 [K00924; EC 2.7.11.1]
* 104414259: receptor-like kinase TMK4 [K00924; EC 2.7.11.1]
* 120294915: LOW QUALITY PROTEIN: receptor protein kinase TMK1-like [K00924; EC 2.7.11.1]
* 104447007: LOW QUALITY PROTEIN: receptor protein kinase TMK1 [K00924; EC 2.7.11.1]
* 120295725: receptor protein kinase TMK1-like [K00924; EC 2.7.11.1]
* 104417058: receptor-like kinase TMK4 [K00924; EC 2.7.11.1]
* 104414265: LOW QUALITY PROTEIN: receptor-like kinase TMK4 [K00924; EC 2.7.11.1]
* 104450664: LOW QUALITY PROTEIN: mitogen-activated protein kinase kinase 5-like [K13413; EC 2.7.12.2]
* 104423255: mitogen-activated protein kinase kinase 5-like [K13413; EC 2.7.12.2]
* 104421700: mitogen-activated protein kinase 3 [K20536; EC 2.7.11.24]
* 104453294: mitogen-activated protein kinase homolog MMK1 [K14512; EC 2.7.11.24]
* 104428053: LOW QUALITY PROTEIN: mitogen-activated protein kinase homolog MMK1-like [K14512; EC 2.7.11.24]
* 104417808: tryptophan aminotransferase-related protein 2 [K16903; EC 2.6.1.99]
* 104414154: L-tryptophan--pyruvate aminotransferase 1 [K16903; EC 2.6.1.99]
* 104437925: protein phosphatase 2C 51 isoform X1 [K14497; EC 3.1.3.16]
* 104438067: protein phosphatase 2C 50 [K14497; EC 3.1.3.16]
* 104438220: LOW QUALITY PROTEIN: protein phosphatase 2C 77 [K14497; EC 3.1.3.16]
* 104437865: protein phosphatase 2C 53 [K14497; EC 3.1.3.16]
* 104452027: protein phosphatase 2C 56 [K14497; EC 3.1.3.16]
* 104443989: probable protein phosphatase 2C 8 isoform X1 [K14497; EC 3.1.3.16]
* 104422463: probable protein phosphatase 2C 24 [K14497; EC 3.1.3.16]
* 104450004: protein phosphatase 2C 16 [K14497; EC 3.1.3.16]
* 104454324: protein phosphatase 2C 37 [K14497; EC 3.1.3.16]
* 104449393: probable protein phosphatase 2C 75 [K14497; EC 3.1.3.16]
* 104418896: ATPase 11, plasma membrane-type [K01535; EC 7.1.2.1]
* 104419339: ATPase 11, plasma membrane-type [K01535; EC 7.1.2.1]
* 104419537: ATPase 10, plasma membrane-type [K01535; EC 7.1.2.1]
* 104426330: ATPase 11, plasma membrane-type [K01535; EC 7.1.2.1]
* 104438426: ATPase 8, plasma membrane-type [K01535; EC 7.1.2.1]
* 104437235: LOW QUALITY PROTEIN: plasma membrane ATPase 4 [K01535; EC 7.1.2.1]
* 104437424: plasma membrane ATPase 4 [K01535; EC 7.1.2.1]
* 104423206: ATPase 9, plasma membrane-type isoform X1 [K01535; EC 7.1.2.1]
* 104435944: plasma membrane ATPase 4 isoform X1 [K01535; EC 7.1.2.1]
* 104436122: LOW QUALITY PROTEIN: ATPase 8, plasma membrane-type [K01535; EC 7.1.2.1]
* 104441944: ATPase 11, plasma membrane-type [K01535; EC 7.1.2.1]
* 120292168: LOW QUALITY PROTEIN: ATPase 8, plasma membrane-type-like [K01535; EC 7.1.2.1]
* 104434623: histidine kinase 2 [K14489; EC 2.7.13.3]
* 104433019: LOW QUALITY PROTEIN: histidine kinase 4 [K14489; EC 2.7.13.3]
* 104433685: histidine kinase 3 [K14489; EC 2.7.13.3]
* 104415677: histidine kinase 3 isoform X1 [K14489; EC 2.7.13.3]
* 104421547: uncharacterized protein LOC104421547 [K14489; EC 2.7.13.3]
* 104454108: uncharacterized protein LOC104454108 [K14490]
* 104425318: histidine-containing phosphotransfer protein 1 [K14490]
* 104438219: histidine-containing phosphotransfer protein 4 [K14490]
* 104457072: histidine-containing phosphotransfer protein 1 isoform X1 [K14490]
* 104450564: pseudo histidine-containing phosphotransfer protein 6 [K14490]
* 104417423: histidine-containing phosphotransfer protein 1 [K14490]
* 104415511: histidine-containing phosphotransfer protein 1 [K14490]
* 104449919: histidine-containing phosphotransfer protein 4 [K14490]
* 104414949: histidine-containing phosphotransfer protein 1 [K14490]
* 104414948: histidine-containing phosphotransfer protein 1 [K14490]
* 104417422: histidine-containing phosphotransfer protein 1 [K14490]
* 120286312: uncharacterized protein LOC120286312 [K14490]
* 120289139: uncharacterized protein LOC120289139 [K14490]
* 104415725: two-component response regulator ARR11 [K14491]
* 104436113: two-component response regulator ORR24 [K14491]
* 104418684: two-component response regulator ARR5 [K14492]
* 104432935: two-component response regulator ARR15 [K14492]
* 104433566: two-component response regulator ARR6 [K14492]
* 104450513: two-component response regulator ORR9 [K14492]
* 104454543: two-component response regulator ARR9 [K14492]
* 104425370: two-component response regulator ORR9 [K14492]
* 104454467: two-component response regulator ARR17 isoform X1 [K14492]
* 104433567: two-component response regulator ARR5-like [K14492]
* 120290313: two-component response regulator ARR17-like [K14492]
* 104432357: gibberellin receptor GID1C [K14493; EC 3.-.-.-]
* 104457075: gibberellin receptor GID1B [K14493; EC 3.-.-.-]
* 104426710: gibberellin receptor GID1B [K14493; EC 3.-.-.-]
* 104438490: DELLA protein GAI [K14494]
* 104453691: DELLA protein GAIP-B [K14494]
* 104422156: DELLA protein GAI [K14494]
* 104434287: transcription factor PIL1 [K12126]
* 104431553: transcription factor PIF3 [K12126]
* 104456902: transcription factor PIF3 isoform X1 [K12126]
* 104442415: transcription factor PIF4 [K16189]
* 104425951: abscisic acid receptor PYL4 [K14496]
* 104438018: abscisic acid receptor PYL8 [K14496]
* 104437832: abscisic acid receptor PYL2 [K14496]
* 104421038: abscisic acid receptor PYL4 [K14496]
* 104442609: abscisic acid receptor PYL11 [K14496]
* 104442019: abscisic acid receptor PYR1 [K14496]
* 104454424: abscisic acid receptor PYL4 [K14496]
* 104423035: LOW QUALITY PROTEIN: abscisic acid receptor PYL2 [K14496]
* 104423037: abscisic acid receptor PYL2 [K14496]
* 104443549: abscisic acid receptor PYR1 [K14496]
* 104442168: abscisic acid receptor PYL9 [K14496]
* 104443371: abscisic acid receptor PYL3 [K14496]
* 120288857: abscisic acid receptor PYL3-like [K14496]
* 104415763: serine/threonine-protein kinase SAPK1 isoform X1 [K14498; EC 2.7.11.1]
* 104418604: serine/threonine-protein kinase SRK2I [K14498; EC 2.7.11.1]
* 104441968: serine/threonine-protein kinase SAPK3 [K14498; EC 2.7.11.1]
* 104452685: serine/threonine-protein kinase SAPK7 [K14498; EC 2.7.11.1]
* 104443613: serine/threonine-protein kinase SAPK3 [K14498; EC 2.7.11.1]
* 104418766: serine/threonine-protein kinase SRK2E [K14498; EC 2.7.11.1]
* 104419976: serine/threonine-protein kinase SRK2A [K14498; EC 2.7.11.1]
* 104415947: serine/threonine-protein kinase SRK2G [K14498; EC 2.7.11.1]
* 104430182: LOW QUALITY PROTEIN: serine/threonine-protein kinase SRK2I-like [K14498; EC 2.7.11.1]
* 104438070: LOW QUALITY PROTEIN: protein ABSCISIC ACID-INSENSITIVE 5 [K14432]
* 104443564: ABSCISIC ACID-INSENSITIVE 5-like protein 2 [K14432]
* 104435722: ABSCISIC ACID-INSENSITIVE 5-like protein 1 [K14432]
* 104416357: ABSCISIC ACID-INSENSITIVE 5-like protein 3 [K14432]
* 104453197: LOW QUALITY PROTEIN: bZIP transcription factor TRAB1 [K14432]
* 104451960: G-box-binding factor 4 [K14432]
* 104449323: ABSCISIC ACID-INSENSITIVE 5-like protein 5 [K14432]
* 104421181: ABSCISIC ACID-INSENSITIVE 5-like protein 2 [K14432]
* 104418732: ABSCISIC ACID-INSENSITIVE 5-like protein 6 [K14432]
* 104425421: ABSCISIC ACID-INSENSITIVE 5-like protein 2 [K14432]
* 104421417: ABSCISIC ACID-INSENSITIVE 5-like protein 2 isoform X1 [K14432]
* 104422798: protein FD isoform X1 [K14432]
* 104448857: protein FD [K14432]
* 120293240: LOW QUALITY PROTEIN: protein ABSCISIC ACID-INSENSITIVE 5 [K14432]
* 104414557: ethylene receptor 2 [K14509; EC 2.7.13.-]
* 104422525: LOW QUALITY PROTEIN: ethylene receptor-like [K14509; EC 2.7.13.-]
* 104415384: protein EIN4 [K14509; EC 2.7.13.-]
* 104426788: ethylene response sensor 1 isoform X1 [K14509; EC 2.7.13.-]
* 104425672: serine/threonine-protein kinase CTR1 [K14510; EC 2.7.11.1]
* 104425071: ethylene-insensitive protein 2 [K14513]
* 104433821: ETHYLENE INSENSITIVE 3-like 3 protein [K14514]
* 104454048: ETHYLENE INSENSITIVE 3-like 1 protein [K14514]
* 104421411: protein ETHYLENE INSENSITIVE 3 [K14514]
* 104420242: putative ETHYLENE INSENSITIVE 3-like 4 protein [K14514]
* 104437035: EIN3-binding F-box protein 1 [K14515]
* 104437673: EIN3-binding F-box protein 1-like [K14515]
* 104436921: LOW QUALITY PROTEIN: EIN3-binding F-box protein 1 [K14515]
* 104427867: ethylene-response factor C3-like [K14516]
* 104414521: ethylene-response factor C3 [K14516]
* 104415379: ethylene-response factor C3 [K14516]
* 104426578: ethylene-response factor C3 [K14516]
* 104419928: BRASSINOSTEROID INSENSITIVE 1-associated receptor kinase 1 [K13416; EC 2.7.10.1, 2.7.11.1]
* 104414427: BRASSINOSTEROID INSENSITIVE 1-associated receptor kinase 1-like [K13416; EC 2.7.10.1, 2.7.11.1]
* 104414490: LRR receptor kinase BAK1 [K13416; EC 2.7.10.1, 2.7.11.1]
* 104414518: BRASSINOSTEROID INSENSITIVE 1-associated receptor kinase 1 [K13416; EC 2.7.10.1, 2.7.11.1]
* 104430207: BRASSINOSTEROID INSENSITIVE 1-associated receptor kinase 1 [K13416; EC 2.7.10.1, 2.7.11.1]
* 104427762: BRASSINOSTEROID INSENSITIVE 1-associated receptor kinase 1-like [K13416; EC 2.7.10.1, 2.7.11.1]
* 104444418: BRASSINOSTEROID INSENSITIVE 1-associated receptor kinase 1 [K13416; EC 2.7.10.1, 2.7.11.1]
* 104444424: BRASSINOSTEROID INSENSITIVE 1-associated receptor kinase 1 [K13416; EC 2.7.10.1, 2.7.11.1]
* 104444445: BRASSINOSTEROID INSENSITIVE 1-associated receptor kinase 1 [K13416; EC 2.7.10.1, 2.7.11.1]
* 104427433: BRASSINOSTEROID INSENSITIVE 1-associated receptor kinase 1 [K13416; EC 2.7.10.1, 2.7.11.1]
* 104425353: LRR receptor kinase SERK2 [K13416; EC 2.7.10.1, 2.7.11.1]
* 104427435: BRASSINOSTEROID INSENSITIVE 1-associated receptor kinase 1 [K13416; EC 2.7.10.1, 2.7.11.1]
* 104429656: BRASSINOSTEROID INSENSITIVE 1-associated receptor kinase 1 [K13416; EC 2.7.10.1, 2.7.11.1]
* 104414483: BRASSINOSTEROID INSENSITIVE 1-associated receptor kinase 1 [K13416; EC 2.7.10.1, 2.7.11.1]
* 104425347: BRASSINOSTEROID INSENSITIVE 1-associated receptor kinase 1 [K13416; EC 2.7.10.1, 2.7.11.1]
* 120286810: BRASSINOSTEROID INSENSITIVE 1-associated receptor kinase 1-like [K13416; EC 2.7.10.1, 2.7.11.1]
* 120289815: somatic embryogenesis receptor kinase 1-like [K13416; EC 2.7.10.1, 2.7.11.1]
* 120292193: LRR receptor kinase BAK1-like [K13416; EC 2.7.10.1, 2.7.11.1]
* 104418186: systemin receptor SR160 [K13415; EC 2.7.10.1, 2.7.11.1]
* 104420192: systemin receptor SR160-like [K13415; EC 2.7.10.1, 2.7.11.1]
* 104447903: BRI1 kinase inhibitor 1 [K14499]
* 104449336: BRI1 kinase inhibitor 1 [K14499]
* 104453460: LOW QUALITY PROTEIN: serine/threonine-protein kinase BSK1 [K14500; EC 2.7.11.1]
* 104441746: serine/threonine-protein kinase BSK7 [K14500; EC 2.7.11.1]
* 104448911: serine/threonine-protein kinase BSK1 isoform X1 [K14500; EC 2.7.11.1]
* 104443804: serine/threonine-protein kinase BSK7 [K14500; EC 2.7.11.1]
* 104443450: serine/threonine-protein kinase BSK3 isoform X1 [K14500; EC 2.7.11.1]
* 104444515: serine/threonine-protein kinase BSK2 [K14500; EC 2.7.11.1]
* 104441377: shaggy-related protein kinase eta [K14502; EC 2.7.11.1]
* 104425009: shaggy-related protein kinase eta [K14502; EC 2.7.11.1]
* 104448733: protein BRASSINAZOLE-RESISTANT 1 [K14503]
* 104456849: BES1/BZR1 homolog protein 2-like [K14503]
* 104435976: probable xyloglucan endotransglucosylase/hydrolase protein 23 [K14504; EC 2.4.1.207]
* 104428524: probable xyloglucan endotransglucosylase/hydrolase protein 23 [K14504; EC 2.4.1.207]
* 104435965: probable xyloglucan endotransglucosylase/hydrolase protein 25 [K14504; EC 2.4.1.207]
* 104435967: probable xyloglucan endotransglucosylase/hydrolase protein 23 [K14504; EC 2.4.1.207]
* 104435971: probable xyloglucan endotransglucosylase/hydrolase protein 23 [K14504; EC 2.4.1.207]
* 104435972: probable xyloglucan endotransglucosylase/hydrolase protein 23 [K14504; EC 2.4.1.207]
* 104435973: probable xyloglucan endotransglucosylase/hydrolase protein 23 [K14504; EC 2.4.1.207]
* 104437322: probable xyloglucan endotransglucosylase/hydrolase protein 23 [K14504; EC 2.4.1.207]
* 104435966: probable xyloglucan endotransglucosylase/hydrolase protein 23 [K14504; EC 2.4.1.207]
* 120285852: probable xyloglucan endotransglucosylase/hydrolase protein 23 [K14504; EC 2.4.1.207]
* 104435968: probable xyloglucan endotransglucosylase/hydrolase protein 23 [K14504; EC 2.4.1.207]
* 104447862: cyclin-D3-3 [K14505]
* 104447693: cyclin-D3-3 [K14505]
* 104453153: cyclin-D3-1 [K14505]
* 104418505: cyclin-D3-3 [K14505]
* 104449298: cyclin-D3-1 [K14505]
* 104443381: jasmonoyl--L-amino acid synthetase JAR4 [K14506; EC 6.3.2.52]
* 104442158: jasmonoyl--L-amino acid synthetase JAR4 [K14506; EC 6.3.2.52]
* 104454370: coronatine-insensitive protein 1 [K13463]
* 104419994: protein TIFY 10A-like [K13464]
* 104436365: protein TIFY 3 [K13464]
* 104436395: protein TIFY 10b [K13464]
* 104438014: protein TIFY 10a [K13464]
* 104433718: protein TIFY 9 [K13464]
* 104453668: protein TIFY 6B [K13464]
* 104456353: protein TIFY 6B isoform X1 [K13464]
* 104453669: protein TIFY 6B isoform X1 [K13464]
* 104449395: protein TIFY 10B isoform X1 [K13464]
* 104425843: protein TIFY 6B isoform X1 [K13464]
* 104449724: protein TIFY 10A isoform X1 [K13464]
* 104445939: transcription factor MYC2 [K13422]
* 104442017: transcription factor MYC2-like [K13422]
* 104442334: BTB/POZ domain and ankyrin repeat-containing protein NPR1 [K14508]
* 104444350: BTB/POZ domain and ankyrin repeat-containing protein NOOT2 [K14508]
* 104438079: BTB/POZ domain and ankyrin repeat-containing protein NPR1 isoform X1 [K14508]
* 104436466: BTB/POZ domain and ankyrin repeat-containing protein NPR1 isoform X1 [K14508]
* 104444621: BTB/POZ domain and ankyrin repeat-containing protein NPR1 [K14508]
* 104425356: BTB/POZ domain and ankyrin repeat-containing protein NOOT2 [K14508]
* 104444073: transcription factor TGA2.3 [K14431]
* 104445720: bZIP transcription factor TGA10 [K14431]
* 104433981: transcription factor TGA9 [K14431]
* 104425372: transcription factor TGA2.3 isoform X1 [K14431]
* 104454529: transcription factor TGA2 [K14431]
* 104453810: transcription factor TGA2.3 [K14431]
* 104415815: transcription factor TGA4 isoform X1 [K14431]
* 104450455: transcription factor TGA1 isoform X1 [K14431]
* 104421301: transcription factor TGA9 isoform X1 [K14431]
* 120287825: transcription factor TGA2-like [K14431]
* 104453032: pathogenesis-related protein 1A [K13449]
* 104453044: pathogenesis-related protein 1 [K13449]
* 104453043: pathogenesis-related protein 1-like [K13449]
* 104455216: basic form of pathogenesis-related protein 1 [K13449]
* 104453039: pathogenesis-related protein 1 [K13449]
* 104453031: pathogenesis-related protein 1 [K13449]
* 104419808: pathogenesis-related protein PR-1 type [K13449]
* 104441540: basic form of pathogenesis-related protein 1 [K13449]
* 104441541: LOW QUALITY PROTEIN: basic form of pathogenesis-related protein 1 [K13449]
* 104441538: basic form of pathogenesis-related protein 1 [K13449]
* 104441545: LOW QUALITY PROTEIN: pathogenesis-related protein 1 [K13449]
* 104441549: pathogenesis-related protein 1 [K13449]
* 104430140: pathogenesis-related protein 1A [K13449]
* 104429873: pathogenesis-related protein 1 [K13449]
* 104429870: pathogenesis-related protein 1 [K13449]
* 104441552: basic form of pathogenesis-related protein 1 [K13449]
* 104453033: LOW QUALITY PROTEIN: pathogenesis-related protein 1 [K13449]
* 120295313: basic form of pathogenesis-related protein 1-like [K13449]
* 120295591: pathogenesis-related protein 1-like [K13449]
* 120287572: phytosulfokines 3-like [K27627]
* 104434015: putative phytosulfokines 6 [K27627]
* 104414034: phytosulfokines 3 [K27627]
* 104438407: putative phytosulfokines 6 [K27627]
* 104418423: phytosulfokines 3 [K27627]
* 104453059: phytosulfokines 4 [K27627]
* 120287573: phytosulfokines 3-like [K27627]
* 120287574: phytosulfokines 3-like [K27627]
* 104448471: phytosulfokine receptor 2 [K27626; EC 2.7.11.1]
* 104428600: calcium-dependent protein kinase 24 [K02183]
* 104433916: calmodulin-like [K02183]
* 104425417: calmodulin-7 [K02183]
* 104421419: LOW QUALITY PROTEIN: calmodulin-7 [K02183]
* 104422003: probable calcium-binding protein CML45 [K02183]
* 104456380: calmodulin [K02183]
* 104427260: calmodulin-like protein 11 [K02183]
* 120286418: calcium-dependent protein kinase 24-like [K02183]
* 104451592: calcium-dependent protein kinase 24 [K13412; EC 2.7.11.1]
* 104421100: calcium-dependent protein kinase 13 [K13412; EC 2.7.11.1]
* 104446669: calcium-dependent protein kinase 20 [K13412; EC 2.7.11.1]
* 104446729: calcium-dependent protein kinase 1 [K13412; EC 2.7.11.1]
* 104445156: calcium-dependent protein kinase 32 [K13412; EC 2.7.11.1]
* 104419657: calcium-dependent protein kinase 28 isoform X1 [K13412; EC 2.7.11.1]
* 104448267: calcium-dependent protein kinase 2 [K13412; EC 2.7.11.1]
* 104454074: calcium-dependent protein kinase 1 [K13412; EC 2.7.11.1]
* 104449518: calcium-dependent protein kinase 11 [K13412; EC 2.7.11.1]
* 104454049: calcium and calcium/calmodulin-dependent serine/threonine-protein kinase [K13412; EC 2.7.11.1]
* 104422757: LOW QUALITY PROTEIN: calcium-dependent protein kinase 18 [K13412; EC 2.7.11.1]
* 104449519: calcium-dependent protein kinase 11 isoform X1 [K13412; EC 2.7.11.1]
* 104443940: calcium-dependent protein kinase 1 [K13412; EC 2.7.11.1]
* 104429374: calcium-dependent protein kinase 29 [K13412; EC 2.7.11.1]
* 104415916: calcium-dependent protein kinase 26 [K13412; EC 2.7.11.1]
* 104445710: calcium-dependent protein kinase 2 [K13412; EC 2.7.11.1]
* 104448875: calcium-dependent protein kinase 29 [K13412; EC 2.7.11.1]
* 104448874: LOW QUALITY PROTEIN: calcium-dependent protein kinase 29 [K13412; EC 2.7.11.1]
* 104421459: calcium-dependent protein kinase 34 [K13412; EC 2.7.11.1]
* 104421510: calcium-dependent protein kinase 7 [K13412; EC 2.7.11.1]
* 104426329: LOW QUALITY PROTEIN: calcium-dependent protein kinase 10 [K13412; EC 2.7.11.1]
* 104419049: calcium-dependent protein kinase 26 [K13412; EC 2.7.11.1]
* 104418586: CDPK-related kinase 5 [K13412; EC 2.7.11.1]
* 104425377: CDPK-related kinase 1 [K13412; EC 2.7.11.1]
* 104453226: CDPK-related kinase 5 isoform X1 [K13412; EC 2.7.11.1]
* 104443334: CDPK-related kinase 3 [K13412; EC 2.7.11.1]
* 104425029: glutamine synthetase leaf isozyme, chloroplastic [K01915; EC 6.3.1.2]
* 104425849: glutamine synthetase cytosolic isozyme 2 [K01915; EC 6.3.1.2]
* 104449732: glutamine synthetase nodule isozyme [K01915; EC 6.3.1.2]
* 104454001: glutamine synthetase cytosolic isozyme isoform X2 [K01915; EC 6.3.1.2]
* 104422169: LOW QUALITY PROTEIN: glutamine synthetase cytosolic isozyme 2 [K01915; EC 6.3.1.2]
* 104423731: glutamine synthetase cytosolic isozyme 2 [K01915; EC 6.3.1.2]
* 104437455: cyclic nucleotide-gated ion channel 17 isoform X1 [K27629]
* 104435157: probable indole-3-pyruvate monooxygenase YUCCA11 [K11816; EC 1.14.13.168]
* 104437708: probable indole-3-pyruvate monooxygenase YUCCA4 [K11816; EC 1.14.13.168]
* 104436601: indole-3-pyruvate monooxygenase YUCCA2 [K11816; EC 1.14.13.168]
* 104456832: probable indole-3-pyruvate monooxygenase YUCCA10 [K11816; EC 1.14.13.168]
* 104426722: probable indole-3-pyruvate monooxygenase YUCCA10 [K11816; EC 1.14.13.168]
* 104414392: probable indole-3-pyruvate monooxygenase YUCCA7 [K11816; EC 1.14.13.168]
* 104451969: probable indole-3-pyruvate monooxygenase YUCCA10 [K11816; EC 1.14.13.168]
* 104452547: probable indole-3-pyruvate monooxygenase YUCCA10 [K11816; EC 1.14.13.168]
* 104456571: probable indole-3-pyruvate monooxygenase YUCCA8 [K11816; EC 1.14.13.168]
* 104426723: probable indole-3-pyruvate monooxygenase YUCCA10 [K11816; EC 1.14.13.168]
* 104428700: LOW QUALITY PROTEIN: probable indole-3-pyruvate monooxygenase YUCCA10 [K11816; EC 1.14.13.168]
* 104428699: probable indole-3-pyruvate monooxygenase YUCCA10 [K11816; EC 1.14.13.168]
* 104426857: probable indole-3-pyruvate monooxygenase YUCCA8 [K11816; EC 1.14.13.168]
* 104437076: probable indole-3-pyruvate monooxygenase YUCCA4 [K11816; EC 1.14.13.168]
* 104437753: indole-3-pyruvate monooxygenase YUCCA6 [K11816; EC 1.14.13.168]
* 104427964: probable indole-3-pyruvate monooxygenase YUCCA10 [K11816; EC 1.14.13.168]
* 120289503: indole-3-pyruvate monooxygenase YUCCA2-like [K11816; EC 1.14.13.168]
* 120290637: probable indole-3-pyruvate monooxygenase YUCCA10 [K11816; EC 1.14.13.168]
* 104432745: U-box domain-containing protein 13-like [K27628; EC 2.3.2.27]
* 104422500: U-box domain-containing protein 13 isoform X1 [K27628; EC 2.3.2.27]

This pathway is Plant hormone signal transduction - Eucalyptus grandis (rose gum).
KEGG pathway egr04075
Class: Environmental Information Processing > Signal transduction
